L-alanine degradation via transaminase pathway in Penicillium decumbens

Class: Amino-acid degradation. Proteins placed by automatic annotation (unreviewed entries).

Other members. Genes: PENDEC_c012G04217 (A0A1V6PAY1)
